Sec pathway in Candidatus Nitrososphaera gargensis Ga9.2

Genome GCF_000303155.1 (Nitrososphaerota); 4 of 9 orthologous groups present.

- SecY, Preprotein translocase subunit SecY (COG0201): NGAR_RS00965 (WP_015017724.1, 485 aa)
- Srp, Signal recognition particle GTPase Srp/Ffh (COG0541): NGAR_RS12650 (WP_015020150.1, 459 aa)
- FtsY, Signal recognition particle GTPase FtsY (COG0552): NGAR_RS11410 (WP_015019895.1, 490 aa)
- Oxa1, Archaeal membrane insertase Oxa1/YidC (COG1422): NGAR_RS00975 (WP_015017726.1, 201 aa)
Not found in this genome: SecA (COG0653), SecB (COG1952), SecE (COG0690), SecG (COG1314), YidC (COG0706)
